# Glycerolipid metabolism - Candidatus Sarcina troglodytae
KEGG pathway sarj00561
Organism: Candidatus Sarcina troglodytae (Prokaryotes > Bacteria > Clostridia > Sarcina)
Derived from the reference map by orthology, which does not show that the pathway is active here.
Class: Metabolism > Lipid metabolism

[Reactions]
  1-Acyl-sn-glycerol 3-phosphate => Phosphatidate. Phosphatidate + CoA <=> 1-Acyl-sn-glycerol 3-phosphate + Acyl-CoA (R02241, EC 2.3.1.51). Catalysed by 1-acyl-sn-glycerol-3-phosphate acyltransferase: HH195_02720, HH195_06530.
  Glycerol => sn-Glycerol 3-phosphate. ATP + Glycerol <=> ADP + sn-Glycerol 3-phosphate (R00847, EC 2.7.1.30). Catalysed by glycerol kinase: glpK (HH195_07690).
  1,2-Diacyl-sn-glycerol => Phosphatidate. ATP + 1,2-Diacyl-sn-glycerol <=> ADP + Phosphatidate (R02240, EC 2.7.1.107). Catalysed by diacylglycerol kinase (ATP): HH195_08195.
  1,2-Diacyl-sn-glycerol => 3-D-Glucosyl-1,2-diacylglycerol. UDP-glucose + 1,2-Diacyl-sn-glycerol <=> UDP + 3-D-Glucosyl-1,2-diacylglycerol (R02689, EC 2.4.1.315). Catalysed by processive 1,2-diacylglycerol beta-glucosyltransferase: HH195_03675.
  3-D-Glucosyl-1,2-diacylglycerol => Diglucosyldiacylglycerol. 3-D-Glucosyl-1,2-diacylglycerol + UDP-glucose <=> Diglucosyldiacylglycerol + UDP (R04377, EC 2.4.1.315). Catalysed by processive 1,2-diacylglycerol beta-glucosyltransferase: HH195_03675.
  Digalactosyl-diacylglycerol => 1,2-Diacyl-3-beta-D-galactosyl-sn-glycerol. Digalactosyl-diacylglycerol + H2O <=> 1,2-Diacyl-3-beta-D-galactosyl-sn-glycerol + D-Galactose (R04470, EC 3.2.1.22). Catalysed by alpha-galactosidase: HH195_01020.
  D-Glyceraldehyde <=> D-Glycerate. D-Glyceraldehyde + NAD+ + H2O <=> D-Glycerate + NADH + H+ (R01752, EC 1.2.1.3). Catalysed by aldehyde dehydrogenase (NAD+): HH195_04950.
  D-Glycerate => 2-Phospho-D-glycerate. D-Glycerate + ATP <=> 2-Phospho-D-glycerate + ADP (R08572, EC 2.7.1.165). Catalysed by glycerate 2-kinase: HH195_02975.
  Acyl-[acyl-carrier protein] => Acyl phosphate. Acyl-[acyl-carrier protein] + Orthophosphate <=> Acyl phosphate + Acyl-carrier protein (R12240, EC 2.3.1.274). Catalysed by phosphate acyltransferase: plsX (HH195_06895).
